A KEGG organism pathway
Organism: Streptomyces angustmyceticus (Prokaryotes > Bacteria > Actinomycetota > Streptomyces)
Derived from the reference map by orthology, which does not show that the pathway is active here.

Genes
- arc (K7396_28745): proteasome ATPase [K13527]
- prcA (K7396_28770): proteasome subunit alpha [K03432; EC 3.4.25.1]
- prcB (K7396_28765): proteasome subunit beta [K03433; EC 3.4.25.1]

Name of this pathway: Proteasome - Streptomyces angustmyceticus
KEGG pathway sanu03050
Class: Genetic Information Processing > Folding, sorting and degradation
